choline biosynthesis III

Organism: Zea mays CML333
Source: MaizeGDB_E2P2_CML333 E2P2 pathway table (computationally predicted pathway/genome database)

Identifier: PWY-3561
Pathway class: Choline Biosynthesis
Evidence in the reference record: computational

Summary (from the reference record of this pathway):
General information: Choline is a fundamental metabolite in plants because of its contribution to the synthesis of the membrane phospholipid phosphatidylcholine, which accounts for 40 to 60% of lipids in non-plastid plant membranes [PMID 12215503]. Choline is also a precursor for the formation of glycine betaine (glycine betaine biosynthesis III (plants)) in certain plants such as spinach, where this osmoprotectant is accumulated and confers also tolerance to salinity, drought, and other environmental stresses. In addition choline has been recognized as an essential nutrient for humans [PMID 11481443]. The choline biosynthetic pathway enables plants to decouple choline synthesis from lipid metabolism (Kennedy pathway - diacylglycerol and triacylglycerol biosynthesis) and provides them with the metabolic flexibility to adapt to environmental conditions where large and variable amounts of choline are beneficial for survival [PMID 11461929]. Pathway information: The first step in choline biosynthesis is the direct decarboxylation of serine to ethanolamine [PMID 11461929], which is catalyzed by a serine decarboxylase unique to plants [PMID 14634155]. Ethanolamine is widely recognized as the entrance compound to choline biosynthesis. The pathway variant displayed (nucleotide pathway) represents the biosynthetic route as found in diverse plant families. The synthesis of choline from ethanolamine may take place at three parallel pathways, where three consecutive N-methylation steps are carried out either on free-bases, phospho-bases [PMID 10799484], phosphatidyl-bases [PMID 11481443] or a mixture of the latter. The synthesis of intermediates on both the phospho-base and phosphatidyl-base level includes the nucleotide pathway via CDP-phosphoaminoalcohol and the methylation pathway. However, it has been pointed out that the synthesis of phosphatidylethanolamine and phosphatidylcholine is characterized by a high degree of interaction and furcation on the various levels of arising intermediates. Consequently, it has been assumed that the reactions embedded in the nucleotide and methylation pathways may be two characteristics of one overall phosphoaminoalcohol pathway for the formation of phosphatidylcholine in plants. The release of choline from the different pathway levels is also species-specific. Phosphocholine can either be directly dephosphorylated to release choline as observed in spinach [PMID 12232019] or incorporated into phosphatidylcholine with the subsequent release of choline, as in tobacco [PMID 10806254]. The latter reaction has been shown to be specifically catalyzed by phospholipase D (phospholipases) in castor bean [PMID 8051126]. Although a well-defined physiological role of phospholipase D (PLD) still await further research, progress has been made to assign some members of the heterogeneous family of PLD's to distinct cellular functions. The remaining enzymes involved in this pathway, phosphoaminoalcohol cytidylyltransferase and CDP-aminoalcohol phosphotransferase, cover a broader spectrum of substrates. This may be beneficial to process the heterogeneous mixture of possible substrates but it also indicates that the pathway flux is probably controlled more upstream.

Steps:
1. H+ + phosphocholine + CTP => CDP-choline + diphosphate (EC 2.7.7.15; 2.7.7.15-RXN)
   enzyme: choline-phosphate cytidylyltransferase, encoded by Zm00026ab005390, Zm00026ab024730, Zm00026ab137720, Zm00026ab173870, Zm00026ab214900, Zm00026ab235770, Zm00026ab384200, Zm00026ab418290
2. a 1,2-diacyl-sn-glycerol + CDP-choline => a phosphatidylcholine + CMP + H+ (EC 2.7.8.2; RXN-5781)
   enzyme: diacylglycerol cholinephosphotransferase, encoded by Zm00026ab232800, Zm00026ab279530, Zm00026ab281780, Zm00026ab388950
3. a phosphatidylcholine + H2O => a phosphatidate + choline + H+ (EC 3.1.4.4; PHOSCHOL-RXN)
   enzyme: phospholipase D, encoded by Zm00026ab001370, Zm00026ab018860, Zm00026ab021340, Zm00026ab097290, Zm00026ab099710, Zm00026ab103960, Zm00026ab122850, Zm00026ab181380, Zm00026ab181390, Zm00026ab232840, Zm00026ab234570, Zm00026ab238590, Zm00026ab278140, Zm00026ab286080, Zm00026ab288840, Zm00026ab325170, Zm00026ab335070, Zm00026ab340090, Zm00026ab343070, Zm00026ab388720, Zm00026ab394660

Genes (33): Zm00026ab005390, Zm00026ab024730, Zm00026ab137720, Zm00026ab173870, Zm00026ab214900, Zm00026ab235770, Zm00026ab384200, Zm00026ab418290, Zm00026ab232800, Zm00026ab279530, Zm00026ab281780, Zm00026ab388950, Zm00026ab001370, Zm00026ab018860, Zm00026ab021340, Zm00026ab097290, Zm00026ab099710, Zm00026ab103960, Zm00026ab122850, Zm00026ab181380, Zm00026ab181390, Zm00026ab232840, Zm00026ab234570, Zm00026ab238590, Zm00026ab278140, Zm00026ab286080, Zm00026ab288840, Zm00026ab325170, Zm00026ab335070, Zm00026ab340090, Zm00026ab343070, Zm00026ab388720, Zm00026ab394660
